A KEGG organism pathway
Organism: Sphingobacterium psychroaquaticum (Prokaryotes > Bacteria > Bacteroidota > Sphingobacterium)
Genes are placed on KEGG's reference pathway by orthology. The organism may not use every step.

Reaction sequence 1:
Step 1: D-Galactose <=> alpha-D-Galactose (R10619, EC 5.1.3.3). Catalysed by aldose 1-epimerase: E2P86_15710, E2P86_06390.
Step 2: alpha-D-Galactose => alpha-D-Galactose 1-phosphate. ATP + alpha-D-Galactose <=> ADP + alpha-D-Galactose 1-phosphate (R01092, EC 2.7.1.6). Catalysed by galactokinase: galK (E2P86_16725).
Step 3: alpha-D-Galactose 1-phosphate + UDP-glucose <=> UDP-alpha-D-galactose + D-Glucose 1-phosphate. UDP-glucose + alpha-D-Galactose 1-phosphate <=> D-Glucose 1-phosphate + UDP-alpha-D-galactose (R00955, EC 2.7.7.12). Catalysed by UDPglucose--hexose-1-phosphate uridylyltransferase: E2P86_16730.
Step 4: UDP-alpha-D-galactose <=> UDP-glucose. UDP-glucose <=> UDP-alpha-D-galactose (R00291, EC 5.1.3.2). Catalysed by UDP-glucose 4-epimerase: galE (E2P86_16745).

Further reactions:
D-Galactonate => 2-Dehydro-3-deoxy-D-galactonate. D-Galactonate <=> 2-Dehydro-3-deoxy-D-galactonate + H2O (R03033, EC 4.2.1.6). Catalysed by galactonate dehydratase: dgoD (E2P86_07390).
D-Tagatose 6-phosphate <=> D-Tagatose 1,6-bisphosphate. D-Tagatose 6-phosphate + ATP <=> D-Tagatose 1,6-bisphosphate + ADP (R03236, EC 2.7.1.11). Catalysed by 6-phosphofructokinase 1: pfkA (E2P86_16880), pfkA (E2P86_06865).
D-Tagatose 6-phosphate <=> D-Tagatose 1,6-bisphosphate. CTP + D-Tagatose 6-phosphate <=> CDP + D-Tagatose 1,6-bisphosphate (R03237, EC 2.7.1.11). Catalysed by 6-phosphofructokinase 1: pfkA.
D-Tagatose 6-phosphate <=> D-Tagatose 1,6-bisphosphate. UTP + D-Tagatose 6-phosphate <=> UDP + D-Tagatose 1,6-bisphosphate (R03238, EC 2.7.1.11). Catalysed by 6-phosphofructokinase 1: pfkA.
D-Tagatose 6-phosphate <=> D-Tagatose 1,6-bisphosphate. ITP + D-Tagatose 6-phosphate <=> IDP + D-Tagatose 1,6-bisphosphate (R03239, EC 2.7.1.11). Catalysed by 6-phosphofructokinase 1: pfkA.
Lactose => alpha-D-Glucose + D-Galactose. Lactose + H2O <=> alpha-D-Glucose + D-Galactose (R01678, EC 3.2.1.23). Catalysed by beta-galactosidase: E2P86_12020, E2P86_06430.
Galactan => D-Galactose. Galactan + H2O <=> D-Galactose + Galactan (R01105, EC 3.2.1.23). Catalysed by beta-galactosidase: E2P86_12020, E2P86_06430.
Sucrose => D-Glucose + D-Fructose. Sucrose + H2O <=> D-Fructose + D-Glucose (R00801, EC 3.2.1.20). Catalysed by alpha-glucosidase: E2P86_06395.
D-Glucose 1-phosphate <=> alpha-D-Glucose 6-phosphate (R00959, EC 5.4.2.2). Catalysed by phosphoglucomutase: E2P86_00830.

The pathway described above: Galactose metabolism - Sphingobacterium psychroaquaticum
KEGG pathway spsc00052
Class: Metabolism > Carbohydrate metabolism

Modules complete in this genome:
Galactose degradation, Leloir pathway, galactose => alpha-D-glucose-1P (M00632)
UDP-Gal biosynthesis, Gal => UDP-Gal (M00554)
